# Cyanoamino acid metabolism - Paenibacillus woosongensis
KEGG pathway pwn00460
Organism: Paenibacillus woosongensis (Prokaryotes > Bacteria > Bacilli > Paenibacillus)
The steps and any description are KEGG's general ones. This genome's genes are matched to them by orthology.
Class: Metabolism > Metabolism of other amino acids

Reactions
  Dhurrin => (S)-4-Hydroxymandelonitrile. Dhurrin + H2O <=> (S)-4-Hydroxymandelonitrile + beta-D-Glucose (R10035, EC 3.2.1.21). Catalysed by beta-glucosidase: QNH46_01660, QNH46_05395, QNH46_05400, QNH46_05415, QNH46_08640, QNH46_11575, QNH46_17000; beta-glucosidase: QNH46_19555.
  Glycine <=> L-Serine. 5,10-Methylenetetrahydrofolate + Glycine + H2O <=> Tetrahydrofolate + L-Serine (R00945, EC 2.1.2.1). Catalysed by glycine hydroxymethyltransferase: glyA (QNH46_22435).
  Prunasin => Mandelonitrile. Prunasin + H2O <=> Mandelonitrile + D-Glucose (R02558, EC 3.2.1.21). Catalysed by beta-glucosidase: QNH46_01660, QNH46_05395, QNH46_05400, QNH46_05415, QNH46_08640, QNH46_11575, QNH46_17000; beta-glucosidase: QNH46_19555.
  Amygdalin => Prunasin. Prunasin + D-Glucose <=> Amygdalin + H2O (R02985, EC 3.2.1.21). Catalysed by beta-glucosidase: QNH46_01660, QNH46_05395, QNH46_05400, QNH46_05415, QNH46_08640, QNH46_11575, QNH46_17000; beta-glucosidase: QNH46_19555.
  Lotaustralin => (2R)-2-Hydroxy-2-methylbutanenitrile. Lotaustralin + H2O <=> (2R)-2-Hydroxy-2-methylbutanenitrile + beta-D-Glucose (R10039, EC 3.2.1.21). Catalysed by beta-glucosidase: QNH46_01660, QNH46_05395, QNH46_05400, QNH46_05415, QNH46_08640, QNH46_11575, QNH46_17000; beta-glucosidase: QNH46_19555.
  Linamarin => Acetone cyanohydrin. Linamarin + H2O <=> Acetone cyanohydrin + beta-D-Glucose (R10040, EC 3.2.1.21). Catalysed by beta-glucosidase: QNH46_01660, QNH46_05395, QNH46_05400, QNH46_05415, QNH46_08640, QNH46_11575, QNH46_17000; beta-glucosidase: QNH46_19555.
